WDR75: predicted functional interactions
Reactome functional interaction network. Organism: Homo sapiens.

- WDR75 has a predicted functional interaction (classifier score) with AATF (0.91), BYSL (0.94), DIMT1 (0.92), DNTTIP2 (0.95), ESF1 (0.89), FSAF1 (0.91), MRPS12 (0.89), NAT10 (0.92), NGDN (0.95), NOL7 (0.91), PNO1 (0.93), RPS19 (0.89), RPS4X (0.89), RRP1B (0.91), WDR12 (0.92).